RNF212B
Organism: Homo sapiens
Evidence: text mining, prediction, high-throughput screens or automatic expansion of pathway diagrams; not curated as such by hand
Identifier: A8MTL3
Protein name: E3 ubiquitin-protein ligase RNF212B

Text-mined or predicted regulation:
1. Transcription factors without a cited paper, each regulates transcription of RNF212B: CEBPA, CTCF, E2F1, E2F4, EGR1, FOXA1 [PAZAR, DoRothEA confidence D]